Organism: Zea mays CML277
Source: MaizeGDB_E2P2_CML277 E2P2 pathway table (computationally predicted pathway/genome database)

Reaction steps:
1. GTP + H2O => H+ + formate + 7,8-dihydroneopterin 3'-triphosphate (EC 3.5.4.16)
   enzyme: GTP cyclohydrolase I, encoded by Zm00024ab068390, Zm00024ab443430
2. 7,8-dihydroneopterin 3'-triphosphate + H2O => H+ + 7,8-dihydroneopterin 3'-phosphate + diphosphate (EC 3.6.1.67)
   no enzyme is linked to this step in the database
3. 7,8-dihydroneopterin 3'-phosphate + H2O => D-erythro-7,8-dihydroneopterin + phosphate (EC 3.6.1)
   no enzyme is linked to this step in the database
4. D-erythro-7,8-dihydroneopterin => glycolaldehyde + 6-(hydroxymethyl)-7,8-dihydropterin (EC 4.1.2.25)
   enzyme: dihydroneopterin aldolase, encoded by Zm00024ab040120, Zm00024ab040240
5. 6-(hydroxymethyl)-7,8-dihydropterin + ATP => H+ + (7,8-dihydropterin-6-yl)methyl diphosphate + AMP (EC 2.7.6.3)
   enzyme: 2-amino-4-hydroxy-6-hydroxymethyldihydropteridine diphosphokinase, encoded by Zm00024ab326640
6. chorismate + L-glutamine => 4-amino-4-deoxychorismate + L-glutamate (EC 2.6.1.85)
   enzyme: aminodeoxychorismate synthase, encoded by Zm00024ab277890
7. 4-amino-4-deoxychorismate => H+ + 4-aminobenzoate + pyruvate (EC 4.1.3.38)
   enzyme: aminodeoxychorismate lyase, encoded by Zm00024ab120730, Zm00024ab198270, Zm00024ab241720
8. (7,8-dihydropterin-6-yl)methyl diphosphate + 4-aminobenzoate => 7,8-dihydropteroate + diphosphate (EC 2.5.1.15)
   enzyme: dihydropteroate synthase, encoded by Zm00024ab326640
   follows step 5
9. L-glutamate + 7,8-dihydropteroate + ATP => H+ + 7,8-dihydrofolate monoglutamate + phosphate + ADP (EC 6.3.2.12)
   enzyme: dihydrofolate synthase, encoded by Zm00024ab139680, Zm00024ab419380
10. a 7,8-dihydrofolate + NADPH + H+ => a tetrahydrofolate + NADP+ (EC 1.5.1.3)
   enzyme: dihydrofolate reductase, encoded by Zm00024ab082630, Zm00024ab113310, Zm00024ab114470, Zm00024ab172590, Zm00024ab182920, Zm00024ab338150
11. a tetrahydrofolate + L-glutamate + ATP => a tetrahydrofolate + ADP + phosphate (EC 6.3.2.17)
   enzyme: tetrahydrofolate synthase, encoded by Zm00024ab018560, Zm00024ab044840, Zm00024ab413010, Zm00024ab441540
12. 5,6,7,8-tetrahydrofolate + L-glutamate + ATP => 2 H+ + THF-L-glutamate + ADP + phosphate (EC 6.3.2.17)
   enzyme: tetrahydrofolate synthase, encoded by Zm00024ab018560, Zm00024ab044840, Zm00024ab413010, Zm00024ab441540
   follows step 10
13. UDP-α-D-glucose + 4-aminobenzoate => p-aminobenzoate-β-D-glucopyranosyl ester + UDP
   no enzyme is linked to this step in the database
   follows step 7
14. a 5,10-methenyltetrahydrofolate + H2O <=> an N10-formyltetrahydrofolate + H+ (EC 3.5.4.9)
   enzyme: methenyltetrahydrofolate cyclohydrolase, encoded by Zm00024ab099800, Zm00024ab211670, Zm00024ab361960
15. an N10-formyltetrahydrofolate + ADP + phosphate <=> a tetrahydrofolate + ATP + formate (EC 6.3.4.3)
   enzyme: formate--tetrahydrofolate ligase, encoded by Zm00024ab321310

Genes (25): Zm00024ab068390, Zm00024ab443430, Zm00024ab040120, Zm00024ab040240, Zm00024ab326640, Zm00024ab277890, Zm00024ab120730, Zm00024ab198270, Zm00024ab241720, Zm00024ab139680, Zm00024ab419380, Zm00024ab082630, Zm00024ab113310, Zm00024ab114470, Zm00024ab172590, Zm00024ab182920, Zm00024ab338150, Zm00024ab018560, Zm00024ab044840, Zm00024ab413010, Zm00024ab441540, Zm00024ab099800, Zm00024ab211670, Zm00024ab361960, Zm00024ab321310

The pathway described above is: tetrahydrofolate biosynthesis II

Identifier: PWY-3742
Pathway class: Folate Biosynthesis
Evidence in the reference record: computational

Summary (from the reference record of this pathway):
General information: Tetrahydrofolate (vitamin B9) and its derivatives, commonly termed folates, are vital cofactors for enzymes mediating one-carbon-transfer reactions [PMID 9190084] [PMID 10785666]. Folates are involved in a wide range of key metabolic functions including the biosynthesis of methionine, purines, thymidylate and panthotenate. In plants folates are also involved in photorespiration, amino acid metabolism and chloroplastic protein biosynthesis [PMID 11960743] [PMID 12644692]. The fluxes through C1 pathways mediated by folates are especially high for methylated compounds such as the secondary metabolites lignin, alkaloids and betaines and for primary metabolites such as choline, pectine and chlorophyll [PMID 11337394]. Although the biosynthetic steps in microbial folate biosynthesis essentially mirror the plant variant several differences are noteworthy. In contrast to the bacteria pathway (superpathway of tetrahydrofolate biosynthesis and salvage) which predominantly takes place in the cytosol, the plant variant of tetrahydrofolate biosynthesis is split between three subcellular compartments [PMID 11960743]. Several plant enzymes involved in the tetrahydrofolate biosynthesis differ from their microbial counterparts with regard to functionality, regulation and composition [PMID 9190084] [PMID 14745019] [PMID 15500462]. Plants prefer the polyglutamylated forms of folates (compare folate polyglutamylation, folate polyglutamylation II) since the turnover rate of those compounds is markedly increased [PMID 9190084] and meets the high demands for folates as observed in plants [PMID 11960743]. In addition the conjugated forms of folate facilitate the retention of the vitamin within the cell and its subcellular compartments [PMID 1916088]. Bacteria, fungi, and plants synthesize folates de novo, but humans are unable to synthesize folate and need a dietary supply. Lack of folate is the most serious vitamin deficiency decease for humans and results in reduced DNA synthesis and cell division rate. Folates are, to a varying degree, all unstable, due to the oxidative cleavage into pteridine and pPABA glutamate moieties which is additionally promoted by light. The high demand for folate in fundamental metabolic processes and their chemical susceptibility to oxygen and light may be part of the difficulties to prevent folate deficiency even in highly developed countries and has aroused intensive research to genetically engineer the folate biosynthetic pathway. Special information: Folates are tripartite molecules and are made up of pterin, p-aminobenzoate (pABA) and glutamate moieties. In plants the pterin moiety is formed from GTP in the cytosol, which couples to pABA (synthesized in plastids) in mitochondria followed by subsequent glutamylation and reduction steps which may take place in cytosol, mitochondria and plastids [PMID 11960743] [PMID 11752472]. The one-carbon units are either attached to the N-5 of the pterin moiety, to the N-10 of the pAPA moiety or are brigded in between those two (e.g. 5,10-methenyl or methylene-THF). Increased efforts in research to unravel the plant folate biosynthesis have recently resulted in the cloning of the missing plant enzymes - aminodeoxychorismate synthase (ADCS) [PMID 14745019], aminodeoxychorismate lyase (ADC lyase) [PMID 15500462] and dihydroneopterin aldolase (DHN aldolase) [PMID 15107504] [PMID 15165863]completing the enzymatic steps in folate biosynthesis. In the pABA branch a reaction unique to plants has been identified, which reversibly converts pABA to its glucose ester by a cytosolic glucosyltransferase. It has been shown that most of the pAPA in plants exists as glucose ester. Although the physiological function of this reaction remains to be elucidated the glucose ester was proposed to be involved in storage and transportation processes of pAPA [PMID 12668665]. The complete set of folate enzymes is only present in mitochondria. However, the recent discovery that folylpolyglutamate synthases are present in cytosol, mitochondria and plastids with each of them encoded by a different gene in Arabidopsis thaliana [PMID 11752472] points to the fact that at least parts of the pathway can be carried out independently in those compartments. Interestingly, the enzyme hydrolyzing the polyglutamylated folates (γ-glutamyl hydrolase) has been found to be an extracellular enzyme in plants [PMID 8912628]. Consequently, the transport and exact conversion of folates and their derivatives within the different cell compartments and their regulation pattern remains to be clarified before successfully attempting the endeavor to genetically engineer this pathway.
